# Solute transport > carrier-mediated transport > APC superfamily > AAAP family > amino acid transporter (LHT)

Organism: Davidia involucrata
Source: MapMan bin assignment (PLAZA 5.0)

Genes assigned to this bin (15):
Dinv41899, Dinv31921, Dinv39577, Dinv21121, Dinv36009, Dinv14149, Dinv25687, Dinv14795, Dinv39353, Dinv40161, Dinv04848, Dinv25686, Dinv33376, Dinv31920, Dinv09409

Identifier: 24.2.3.4.2
Parent bin: Solute transport > carrier-mediated transport > APC superfamily > AAAP family
